# Virion - Hepatitis viruses - Primulina eburnea
KEGG pathway pebu03272
Organism: Primulina eburnea (Eukaryotes > Plants > Eudicots > African violet family)
Genes are placed on KEGG's reference pathway by orthology. The organism may not use every step.
Class: Genetic Information Processing > Information processing in viruses

Genes:
- 140815833: uncharacterized protein isoform X1 [K01278; EC 3.4.14.5]
- 140830494: vacuolar-sorting protein BRO1-like isoform X1 [K12200]
- 140835405: LOW QUALITY PROTEIN: vacuolar-sorting protein BRO1-like [K12200]
- 140837237: vacuolar-sorting protein BRO1-like [K12200]
- 140829210: ESCRT-related protein CHMP1B [K12197]
- 140834928: ESCRT-related protein CHMP1B-like [K12197]
- 140812558: vacuolar protein sorting-associated protein 32 homolog 1-like [K12194]
- 140818609: vacuolar protein sorting-associated protein 32 homolog 2-like [K12194]
- 140825892: vacuolar protein sorting-associated protein 32 homolog 2-like [K12194]
- 140831958: vacuolar protein sorting-associated protein 32 homolog 1-like [K12194]
- 140834383: vacuolar protein sorting-associated protein 32 homolog 1-like [K12194]
- 140804311: LOW QUALITY PROTEIN: uncharacterized protein [K15053]
- 140821265: uncharacterized protein isoform X1 [K15053]
- 140823179: protein SUPPRESSOR OF K(+) TRANSPORT GROWTH DEFECT 1-like [K12196]
- 140840006: protein SUPPRESSOR OF K(+) TRANSPORT GROWTH DEFECT 1-like isoform X1 [K12196]
- 140842389: protein SUPPRESSOR OF K(+) TRANSPORT GROWTH DEFECT 1 [K12196]
- 140807659: protein ELC-like [K12183]
- 140829650: protein ELC-like [K12183]
